2-deoxy-D-ribose 1-phosphate degradation in Sinomicrobium oceani

Class: Carbohydrate degradation. Proteins placed by automatic annotation (unreviewed entries).

Sub-pathway: D-glyceraldehyde 3-phosphate and acetaldehyde from 2-deoxy-alpha-D-ribose 1-phosphate
Step 2 of 2: deoxyribose-phosphate aldolase (EC 4.1.2.4). Genes: deoC (SAMN02927921_01775, A0A1K1PH64)
  2-deoxy-D-ribose 5-phosphate = D-glyceraldehyde 3-phosphate + acetaldehyde [RHEA:12821]
